A KEGG organism pathway
Organism: Micropterus salmoides (largemouth bass) (Eukaryotes > Animals > Fishes > other Teleostei)
The steps and any description are KEGG's general ones. This genome's genes are matched to them by orthology.

[Genes]
- skp1 (119895680): S-phase kinase-associated protein 1 [K03094]
- 119897779: casein kinase II subunit beta [K03115]
- csnk2b (119907006): casein kinase II subunit beta [K03115]
- 119903309: protein max-like isoform X1 [K04453]
- max (119908498): protein max isoform X1 [K04453]
- 119910476: protein max-like isoform X1 [K04453]
- ep300b (119884942): histone acetyltransferase p300 isoform X1 [K04498; EC 2.3.1.48]
- crebbpb (119889798): CREB binding protein b isoform X1 [K04498; EC 2.3.1.48]
- crebbpa (119899431): CREB-binding protein isoform X1 [K04498; EC 2.3.1.48]
- ep300a (119916588): histone acetyltransferase p300 isoform X1 [K04498; EC 2.3.1.48]
- 119882035: transcription factor Dp-1-like [K04683]
- tfdp1a (119904272): transcription factor Dp-1a [K04683]
- 119907183: probable histone deacetylase 1-B [K06067; EC 3.5.1.98]
- 119909029: histone deacetylase 2 isoform X1 [K06067; EC 3.5.1.98]
- 119910104: probable histone deacetylase 1-B isoform X1 [K06067; EC 3.5.1.98]
- ube2d2 (119888117): ubiquitin-conjugating enzyme E2 D2 [K06689; EC 2.3.2.23]
- 119888975: ubiquitin-conjugating enzyme E2 2-like isoform X1 [K06689; EC 2.3.2.23]
- ube2d4 (119892454): ubiquitin-conjugating enzyme E2 D4 isoform X1 [K06689; EC 2.3.2.23]
- 119910188: ubiquitin-conjugating enzyme E2 D2-like isoform X1 [K06689; EC 2.3.2.23]
- ube2d1b (119916002): ubiquitin-conjugating enzyme E2 D1b isoform X1 [K06689; EC 2.3.2.23]
- 119916995: ubiquitin-conjugating enzyme E2 D4-like [K06689; EC 2.3.2.23]
- bap1 (119886183): ubiquitin carboxyl-terminal hydrolase BAP1 isoform X1 [K08588; EC 3.4.19.12]
- yy1b (119908894): transcriptional repressor protein YY1b isoform X1 [K09201]
- yy1a (119910069): transcriptional repressor protein YY1a [K09201]
- 119909411: transcription factor E2F3-like [K09390]
- foxk2b (119894689): forkhead box protein K2 [K09404]
- foxk1 (119898744): forkhead box protein K1 [K09404]
- 119915772: forkhead box protein K2-like isoform X1 [K09404]
- ogt.1 (119889177): UDP-N-acetylglucosamine--peptide N-acetylglucosaminyltransferase 110 kDa subunit isoform X1 [K09667; EC 2.4.1.255]
- kdm2ab (119888500): lysine-specific demethylase 2A [K10276; EC 1.14.11.27]
- kdm2ba (119891286): lysine (K)-specific demethylase 2Ba isoform X1 [K10276; EC 1.14.11.27]
- kdm2aa (119914202): lysine (K)-specific demethylase 2Aa isoform X1 [K10276; EC 1.14.11.27]
- kdm2bb (119914573): lysine-specific demethylase 2B isoform X1 [K10276; EC 1.14.11.27]
- rnf2 (119902630): E3 ubiquitin-protein ligase RING2 isoform X1 [K10695; EC 2.3.2.27]
- 119907974: E3 ubiquitin-protein ligase RING2-A-like isoform X1 [K10695; EC 2.3.2.27]
- 119883608: histone-binding protein RBBP7 [K10752]
- 119884338: histone-binding protein RBBP4 isoform X1 [K10752]
- rbbp4 (119907592): histone-binding protein RBBP4 [K10752]
- 119910286: histone-binding protein RBBP4 [K10752]
- ezh2 (119896631): histone-lysine N-methyltransferase EZH2 [K11430; EC 2.1.1.356]
- cbx4 (119888906): E3 SUMO-protein ligase CBX4 [K11452; EC 2.3.2.-]
- 119899726: E3 SUMO-protein ligase CBX4-like [K11452; EC 2.3.2.-]
- 119898801: chromobox protein 6 [K11453]
- cbx7a (119885008): chromobox protein 7 [K11454]
- cbx7b (119916589): chromobox protein 7 [K11454]
- cbx8a (119889016): chromobox protein 8 [K11455]
- cbx8b (119899727): chromobox protein 8 [K11455]
- phc1 (119897460): polyhomeotic-like protein 1 [K11456]
- 119907401: polyhomeotic-like protein 1 [K11456]
- phc2b (119885503): polyhomeotic-like protein 2 [K11457]
- phc2a (119904982): polyhomeotic-like protein 2 [K11457]
- 119896576: polyhomeotic-like protein 3 [K11458]
- phc3a (119901875): polyhomeotic-like protein 3 [K11458]
- bmi1a (119908659): polycomb group RING finger protein 4 [K11459]
- 119899766: polycomb group RING finger protein 2 [K11460]
- eed (119904952): polycomb protein EED [K11462]
- scml2 (119890399): sex comb on midleg-like protein 2 [K11465]
- 119901105: sex comb on midleg-like protein 2 [K11465]
- phf1 (119897103): PHD finger protein 1 isoform X1 [K11467]
- 119893440: YY1-associated factor 2 [K11468]
- yaf2 (119917920): YY1-associated factor 2 [K11468]
- rybpb (119886317): RING1 and YY1-binding protein [K11469]
- pcgf6 (119917394): polycomb group RING finger protein 6 [K11470]
- asxl1 (119904951): additional sex combs-like protein [K11471]
- asxl2 (119910479): additional sex combs-like protein [K11471]
- jarid2b (119906683): protein Jumonji [K11478]
- mtf2 (119902269): metal-response element-binding transcription factor 2 [K11485]
- phf19 (119891414): PHD finger protein 19 isoform X1 [K11486]
- pcgf1 (119889168): polycomb group RING finger protein 1 [K11487]
- 119888319: polycomb group RING finger protein 3 [K11488]
- 119906556: polycomb group RING finger protein 5-B-like isoform X1 [K11489]
- cbx3b (119894742): chromobox protein 3 [K11586]
- cbx3a (119907003): chromobox protein 3 [K11586]
- dcaf7 (119893610): DDB1- and CUL4-associated factor 7 [K11805]
- 119916027: DDB1- and CUL4-associated factor 7-like [K11805]
- usp7 (119885834): LOW QUALITY PROTEIN: ubiquitin carboxyl-terminal hydrolase 7 [K11838; EC 3.4.19.12]
- 119882561: ubiquitin carboxyl-terminal hydrolase 16-like [K11844; EC 3.4.19.12]
- 119887830: LOW QUALITY PROTEIN: ubiquitin carboxyl-terminal hydrolase 16-like [K11844; EC 3.4.19.12]
- usp45 (119898028): LOW QUALITY PROTEIN: ubiquitin carboxyl-terminal hydrolase 45 [K11844; EC 3.4.19.12]
- tex10 (119897666): pre-rRNA-processing protein IPI1 [K14827]
- 119885624: host cell factor 1 [K14966]
- hcfc1b (119905515): host cell factor 1 [K14966]
- ezh1 (119892146): histone-lysine N-methyltransferase EZH1 isoform X1 [K17451; EC 2.1.1.356]
- 119893665: zinc finger protein aebp2-like isoform X1 [K17452]
- 119917981: zinc finger protein AEBP2-like [K17452]
- auts2a (119895575): autism susceptibility gene 2 protein [K23214]
- 119905256: methyl-CpG-binding domain protein 5 [K23219]
- bcorl1 (119888351): BCL-6 corepressor-like protein 1 isoform X1 [K26199]
- fbrs (119884898): fibrosin-1 [K26253]
- fbrsl1 (119892441): fibrosin-1-like protein [K26254]
- lcor (119897896): ligand-dependent corepressor [K26260]
- sfmbt1 (119885576): scm-like with four MBT domains protein [K26269]
- sfmbt2 (119917904): scm-like with four MBT domains protein [K26269]
- mbd6 (119905684): methyl-CpG-binding domain protein 6 [K26585]

The pathway described above: Polycomb repressive complex - Micropterus salmoides (largemouth bass)
KEGG pathway msam03083
Class: Genetic Information Processing > Chromosome
